Biotin biosynthesis in Geminocystis herdmanii PCC 6308

Genome GCF_000332235.1 (Cyanobacteriota); 6 of 8 orthologous groups present.

- UbiE, Ubiquinone/menaquinone biosynthesis C-methylase UbiE/MenG (COG2226): SYN6308_RS04585 (WP_017293259.1, 308 aa), SYN6308_RS05535 (WP_017293443.1, 214 aa), SYN6308_RS07295 (WP_017293782.1, 444 aa), SYN6308_RS07560 (WP_017293835.1, 207 aa), SYN6308_RS08830 (WP_017294076.1, 314 aa), SYN6308_RS15490 (WP_017295363.1, 293 aa), SYN6308_RS19160 (WP_017296073.1, 233 aa), SYN6308_RS22065 (WP_017293849.1, 274 aa)
- CypX, Cytochrome P450 (COG2124; EC 1.14.14.46): SYN6308_RS04565 (WP_017293255.1, 448 aa), SYN6308_RS10925 (WP_017294480.1, 443 aa)
- BioF, 7-keto-8-aminopelargonate synthetase (COG0156; EC 2.3.1.47): SYN6308_RS22690 (WP_017295340.1, 383 aa)
- BioD, Dethiobiotin synthetase (COG0132; EC 6.3.3.3): SYN6308_RS20690 (WP_017296378.1, 219 aa)
- BioB, Biotin synthase (COG0502; EC 2.8.1.6): SYN6308_RS07255 (WP_017293774.1, 355 aa)
- BirA2, Biotin-protein ligase (COG0340; EC 6.3.4.15): SYN6308_RS14895 (WP_017295248.1, 273 aa)
Not found in this genome: BioW (COG1424), BioA (COG0161)
